S-adenosyl-L-methionine biosynthesis in Naematelia encephala

Class: Amino-acid biosynthesis. Proteins placed by automatic annotation (unreviewed entries).

Sub-pathway: S-adenosyl-L-methionine from L-methionine
Step 1 of 1: methionine adenosyltransferase (EC 2.5.1.6). Genes: BCR39DRAFT_600791 (A0A1Y2AM24)
  L-methionine + ATP + H2O = S-adenosyl-L-methionine + phosphate + diphosphate [RHEA:21080]

Not placed at a step:
Other members. Genes: BCR39DRAFT_519029 (A0A1Y2BG10)
